MapMan bin: Nucleotide metabolism > pyrimidines > salvage pathway > uracil phosphoribosyltransferase (UPP)
Species: Secale cereale
Database: MapMan bin assignment (PLAZA 5.0)
Identifier: 6.2.2.2
Parent bin: Nucleotide metabolism > pyrimidines > salvage pathway

Genes assigned to this bin (1):
- GWHGASIY003680
